Exchange and demand reactions in Streptomyces avermitilis MA 4680 NBRC 14893
Subsystem of EMBL GEMs Streptomyces avermitilis MA 4680 NBRC 14893, a genome-scale metabolic model of Streptomyces avermitilis MA 4680 NBRC 14893. It holds 215 reactions.

Boundary reactions, extracellular space, both ways: (S)-Propane-1,2-diol; D-Glucose; H2O; 2',3'-Cyclic AMP; 2',3'-Cyclic CMP; 2',3'-Cyclic GMP; 2',3'-Cyclic UMP; H+; 2 Hydroxymethyl phenol; 2-Phosphoglycolate; L-Leucine; 3'-AMP; 3'-cmp; 3'-GMP; 3'-UMP; 4-Hydroxybenzaldehyde; L-Alanine; Chloride; 5-Methylthio-D-ribose; Dextrin; Starch; L-Arabinose; L Arabinitol; 4-Aminobutanoate; Acetaldehyde; N-Acetyl-D-glucosamine; Acetate; Choline; Phosphate; Acetyl-cystine-bimane; Adenosine; Inosine; Ammonium; Adenine; Acetamide; Agmatine; 2-Oxoglutarate; L-Malate; D-Alanyl-D-alanine; L-Asparagine; D-Alanine; L-Glutamine; Glycine; L-Threonine; L-Arginine; Allantoin; AMP; Cys-Gly; Maltose; D Arabinose; Fe3+; Arbutin; L-Lysine; Ornithine; Arsenite; Arsenate; Potassium; L-Proline; Beta-Alanine; Cellobiose; Methanol; Bimane; Butanesulfonate; Butanesulfonate; Butyrate (n-C4:0); Benzaldehyde; Benzoate; Calcium; Cellulose (n=4 repeating units); Citrate; Magnesium; Mn2+; Co2+; Zinc; Succinate; Formate; Oxalate; CMP; CO2; L-Carnitine; Cytosine; Crotonobetaine; Cu2+; Cu+; O2; L-Glutamate; Cytidine; Deoxyadenosine; DAMP; Decanoate (n-C10:0); DCMP; Deoxycytidine; DGMP; Deoxyguanosine; Dihydroxyacetone; D-Lactate; Deoxyribose; D-Serine; DTMP; Celluose (n=500 repeating units, beta-1,4 glc); D-Galacturonate; Hexadecenoate (n-C16:1); Ethanesulfonate; Ethanesulfonate; Ethanol; H2; Fe2+; Enterochelin; D-Fructose; Fumarate; Sn-Glycero-3-phosphoethanolamine; D-Galactose; D-Glucosamine; Reduced glutathione; D-Gluconate; D Gluconate; D-Glucarate; D-Glucuronate; Beta-1,3/1,4-glucan (Barley, n=1500, Glc beta1->3,4 Glc); Beta-1,3/1,4-glucan (Barley, n=6, Glc beta1->3,4 Glc); Beta-1,3/1,4-glucan (Barley, n=4, Glc beta1->3,4 Glc); Glycerol 3-phosphate; D-Glyceraldehyde; Glycine betaine; Glycolate; Glycerol; GMP; Guanosine; Guanine; Hydrogen sulfide; 3-hydroxycinnamic acid; Hexanesulfonate; 4-Hydroxyphenylacetate; 3-(3-hydroxy-phenyl)propionate; Hydroquinone; Hypoxanthine; Taurine; Isocitrate; L-Isoleucine; IMP; Myo-Inositol; Isethionic acid; Isethionate; Alpha L Arabinan; Lactose; L-Lactate; Laminaribiose; Laminarin (n=30 repeat units, beta -1,3 glc); Maltoheptaose; Mannotetraose.
Boundary reactions, extracellular space, both ways: Two linked disacharide pentapeptide murein units (uncrosslinked, middle of chain); Two disacharide linked murein units, pentapeptide crosslinked tetrapeptide (A2pm->D-ala) (middle of chain); Two disacharide linked murein units, pentapeptide corsslinked tripeptide (A2pm->A2pm) (middle of chain); Three linked disacharide pentapeptide murein units (uncrosslinked, middle of chain); Three disacharide linked murein units (pentapeptide crosslinked tetrapeptide (A2pm->D-ala) tetrapeptide corsslinked tetrapeptide (A2pm->D-ala)) (middle of chain); Two disacharide linked murein units, tetrapeptide corsslinked tetrapeptide (A2pm->D-ala) (middle of chain); Three disacharide linked murein units (tetrapeptide crosslinked tetrapeptide (A2pm->D-ala) & tetrapeptide corsslinked tetrapeptide (A2pm->D-ala)) (middle of chain); Two linked disacharide pentapeptide and tetrapeptide murein units (uncrosslinked, middle of chain); Two linked disacharide tetrapeptide murein units (uncrosslinked, middle of chain); Two linked disacharide tetrapeptide and tripeptide murein units (uncrosslinked, middle of chain); Two linked disacharide pentapeptide and tripeptide murein units (uncrosslinked, middle of chain); L-Methionine; Undecaprenyl-diphospho-N-acetylmuramoyl-(N-acetylglucosamine)-L-ala-D-glu-meso-2,6-diaminopimeloyl-D-ala-D-ala; Undecaprenyl diphosphate; Methanesulfonate; Nitrite; UMP; Nitrate; Nitric oxide; Uridine; Undecaprenyl diphosphate galactose-rhamnose-mannose-abequose-acetyl; Octanoate (n-C8:0); Phenylacetic acid; Phthiocerol dimycocerosate A (Mtb); (R)-Pantothenate; Propionate (n-C3:0); L-Prolinylglycine; Putrescine; Pyruvate; Sulfate; Urate; L-Valine; Raffinose; Spermidine; Urea; D-Ribose; L-Rhamnose; Salmochelin-S4; Salicin; D-Sorbitol; Shikimate; Sulfur; Sucrose; Sulfoacetate; Sulfoacetate; D-tartrate; Thymidine; Toluene; Trehalose; Tetradecenoate (n-C14:1); Uracil; Xanthine; Xanthosine 5'-phosphate; Xanthosine; Xylan (12 backbone units, 3 glcur side chain); Xylan (4 backbone units, 1 glcur side chain); Xylan (8 backbone units, 2 glcur side chain); Xylotriose; D-Xylose; Xylobiose.
Boundary reactions, cytosol, leaves the system: 4-Hydroxy-benzyl alcohol; 5'-deoxyribose; Heme O; Lipoate (protein bound); Siroheme.